MapMan bin: Protein modification > phosphorylation > protein tyrosine phosphatase (PTP) superfamily > classical PTP phosphatase
Species: Solanum lycopersicum
Database: MapMan bin assignment (PLAZA 5.0)
Identifier: 18.4.24.1
Parent bin: Protein modification > phosphorylation > protein tyrosine phosphatase (PTP) superfamily

Genes assigned to this bin (2):
- LOC101248586 (protein-tyrosine-phosphatase PTP1)
- LOC101261479 (protein-tyrosine-phosphatase PTP1)
